MapMan bin: RNA biosynthesis > transcriptional regulation (part 2 of 4)
Species: Gossypium hirsutum
Database: MapMan bin assignment (PLAZA 5.0)
Identifier: 15.5
Parent bin: RNA biosynthesis
Child terms with annotated genes: RNA biosynthesis > transcriptional regulation > C2C2 transcription factor superfamily (313); RNA biosynthesis > transcriptional regulation > transcription factor (E2F) (18); RNA biosynthesis > transcriptional regulation > transcription factor (EIL) (16); RNA biosynthesis > transcriptional regulation > transcription factor (GRAS) (155); RNA biosynthesis > transcriptional regulation > transcription factor (HSF) (80); RNA biosynthesis > transcriptional regulation > transcription factor (MADS/AGL) (231); RNA biosynthesis > transcriptional regulation > transcription factor (C2H2-ZF) (345); RNA biosynthesis > transcriptional regulation > transcription factor (C3H-ZF) (112); RNA biosynthesis > transcriptional regulation > transcription factor (NAC) (299); RNA biosynthesis > transcriptional regulation > transcription factor (SBP) (56); RNA biosynthesis > transcriptional regulation > transcription factor (TCP) (72); RNA biosynthesis > transcriptional regulation > MYB  transcription factor superfamily (673); RNA biosynthesis > transcriptional regulation > transcription factor (Trihelix) (74); RNA biosynthesis > transcriptional regulation > transcription factor (TUB) (34); RNA biosynthesis > transcriptional regulation > WRKY transcription factor activity (252); RNA biosynthesis > transcriptional regulation > transcription factor (ARR-B) (32); RNA biosynthesis > transcriptional regulation > transcription factor (AS2/LOB) (133); RNA biosynthesis > transcriptional regulation > transcription factor (ARID) (14); RNA biosynthesis > transcriptional regulation > transcription factor (CAMTA) (16); RNA biosynthesis > transcriptional regulation > transcription factor (ELF3) (8); RNA biosynthesis > transcriptional regulation > transcription factor (GeBP) (13); RNA biosynthesis > transcriptional regulation > transcription factor (PHD) (15); RNA biosynthesis > transcriptional regulation > Homeobox  transcription factor superfamily (363); RNA biosynthesis > transcriptional regulation > transcription factor (bHLH) (506); RNA biosynthesis > transcriptional regulation > transcription factor (S1Fa) (6); RNA biosynthesis > transcriptional regulation > transcription factor (BBR/BPC) (15); RNA biosynthesis > transcriptional regulation > transcription factor (BSD) (26); RNA biosynthesis > transcriptional regulation > transcription factor (VOZ) (6); RNA biosynthesis > transcriptional regulation > transcription factor (OFP) (60); RNA biosynthesis > transcriptional regulation > phosphatase-type transcription factor (DBP) (20); RNA biosynthesis > transcriptional regulation > transcription factor (BZR) (23); RNA biosynthesis > transcriptional regulation > transcription factor (LFY) (2); RNA biosynthesis > transcriptional regulation > transcription factor (LIM) (33); RNA biosynthesis > transcriptional regulation > bZIP  transcription factor superfamily (240); RNA biosynthesis > transcriptional regulation > transcription factor (HRT) (6); RNA biosynthesis > transcriptional regulation > transcription factor (PLATZ) (48); RNA biosynthesis > transcriptional regulation > transcription factor (ULT) (7); RNA biosynthesis > transcriptional regulation > transcription factor (TIFY) (30); RNA biosynthesis > transcriptional regulation > transcription factor (FRS/FRF) (68); RNA biosynthesis > transcriptional regulation > transcription factor (SRS) (26); RNA biosynthesis > transcriptional regulation > transcription factor (SAP) (5); RNA biosynthesis > transcriptional regulation > transcription factor (HUA2) (8); RNA biosynthesis > transcriptional regulation > transcription factor (DPB3) (4); RNA biosynthesis > transcriptional regulation > NF-Y transcription factor complex (92); RNA biosynthesis > transcriptional regulation > B3  transcription factor superfamily (175); RNA biosynthesis > transcriptional regulation > GRF-GIF transcription factor complex (46); RNA biosynthesis > transcriptional regulation > transcriptional repression (108); RNA biosynthesis > transcriptional regulation > transcriptional co-activator (BET/GTE) (33); RNA biosynthesis > transcriptional regulation > transcriptional co-activator (P15) (6); RNA biosynthesis > transcriptional regulation > transcriptional co-regulator (Pirin) (6); RNA biosynthesis > transcriptional regulation > NIN-like  transcription factor superfamily (31); RNA biosynthesis > transcriptional regulation > AP2/ERF  transcription factor superfamily (503); RNA biosynthesis > transcriptional regulation > AHL transcription factor superfamily (95); RNA biosynthesis > transcriptional regulation > transcription factor (TCX/CPP) (19)

RNA biosynthesis > transcriptional regulation > transcription factor (NAC), continued:
Gohir.D02G230100 Gohir.A06G120000 Gohir.A06G107100 Gohir.D01G054000 Gohir.A09G243250 Gohir.D02G194600 Gohir.A08G190400 Gohir.A04G049400 Gohir.D08G253500 Gohir.A12G242900 Gohir.A09G097200 Gohir.D08G208900 Gohir.A08G221850 Gohir.D11G137500 Gohir.D01G001300 Gohir.D08G191000 Gohir.D01G194200 Gohir.A08G122900 Gohir.A06G195201 Gohir.D09G003700 Gohir.A12G218300 Gohir.D10G028750 Gohir.D02G012550 Gohir.D13G056200 Gohir.D11G028700
Gohir.D12G167000 Gohir.D08G048700 Gohir.D07G067100 Gohir.D05G199500 Gohir.D10G208450 Gohir.D11G249900 Gohir.A07G231300 Gohir.A09G029900 Gohir.A11G041400 Gohir.D02G173700 Gohir.D08G251700 Gohir.A01G039600 Gohir.A10G200600 Gohir.D13G170100 Gohir.A07G149600 Gohir.D02G125500 Gohir.D02G010800 Gohir.A07G041000 Gohir.D05G359900 Gohir.D06G109300 Gohir.A03G171400 Gohir.A12G241200 Gohir.A07G062500 Gohir.A01G018850 Gohir.A13G163100
Gohir.D06G067400 Gohir.D07G114500 Gohir.D04G005800 Gohir.D06G146900 Gohir.D09G029600 Gohir.A11G031781 Gohir.A05G162700 Gohir.A05G158500 Gohir.A02G010400 Gohir.A11G102400 Gohir.A09G113356 Gohir.D03G170300 Gohir.A07G110800 Gohir.D06G215300 Gohir.A04G031300 Gohir.A10G224640 Gohir.A02G061700 Gohir.A06G140300 Gohir.A10G224680 Gohir.D09G243933 Gohir.D08G178500 Gohir.A01G007350 Gohir.A02G015300 Gohir.D07G155900 Gohir.A05G177600
Gohir.D11G074500 Gohir.A07G080000 Gohir.A02G176200 Gohir.A05G347000 Gohir.D08G250600 Gohir.A09G016900 Gohir.A04G058900 Gohir.A08G231400 Gohir.D07G238500 Gohir.D12G060500 Gohir.A05G291500 Gohir.A10G070500 Gohir.A11G037500 Gohir.D06G046500 Gohir.A10G224760 Gohir.A11G102300 Gohir.A03G102000 Gohir.A11G030100 Gohir.A05G247400 Gohir.D12G037700 Gohir.D04G074400 Gohir.D05G081900 Gohir.D04G065200 Gohir.A05G409600 Gohir.A11G240500
Gohir.A07G213700 Gohir.A11G056400 Gohir.D03G160500 Gohir.A08G233100 Gohir.A09G186966 Gohir.A13G147100 Gohir.D12G220600 Gohir.D07G045200 Gohir.A02G099000 Gohir.A05G204200 Gohir.A06G068800 Gohir.A09G172200 Gohir.A08G231300 Gohir.A10G216833 Gohir.A12G181333 Gohir.A10G028350 Gohir.A12G116300 Gohir.A01G001700 Gohir.A04G133350 Gohir.D11G106932 Gohir.A13G074300 Gohir.D01G027400 Gohir.A09G004200 Gohir.A08G230200

RNA biosynthesis > transcriptional regulation > transcription factor (SBP) (56):
- Gohir.A02G045200
- Gohir.D04G098400
- Gohir.A11G077800
- Gohir.A07G050150
- Gohir.A12G095900
- Gohir.A07G147700
- Gohir.D01G146800
- Gohir.D04G183500
- Gohir.D08G047700
- Gohir.A12G096000
- Gohir.A03G124700
- Gohir.A03G071200
- Gohir.D04G190400
- Gohir.A04G146000
- Gohir.A10G104100
- Gohir.A01G154600
- Gohir.A01G101500
- Gohir.D11G331300
- Gohir.D01G146100
- Gohir.A04G140300
- Gohir.A13G146600
- Gohir.A01G154100
- Gohir.D12G098700
- Gohir.A12G149600
- Gohir.D07G153800
- Gohir.D01G048500
- Gohir.D02G051200
- Gohir.D12G124700
- Gohir.A08G037400
- Gohir.D01G086600
- Gohir.D07G054500
- Gohir.D03G097700
- Gohir.A03G125600
- Gohir.D02G147000
- Gohir.A01G061900
- Gohir.D10G164500
- Gohir.D12G098600
- Gohir.A13G084300
- Gohir.D02G148400
- Gohir.D11G108100
- Gohir.A11G037100
- Gohir.A12G120900
- Gohir.A01G137643
- Gohir.A04G062201
- Gohir.D13G083900
- Gohir.D12G153600
- Gohir.D11G040400
- Gohir.D01G126000
- Gohir.D13G151900
- Gohir.A11G103700
- Gohir.A02G176900
- Gohir.D11G082200
- Gohir.D10G027600
- Gohir.A11G314100
- Gohir.A10G027200
- Gohir.D03G003000

RNA biosynthesis > transcriptional regulation > transcription factor (TCP) (72):
Gohir.A04G060600 Gohir.D11G034000 Gohir.D10G079800 Gohir.A07G230200 Gohir.D05G149800 Gohir.D12G179300 Gohir.A11G084100 Gohir.D13G073800 Gohir.D04G075200 Gohir.D04G096000 Gohir.A13G231850 Gohir.D09G144000 Gohir.A11G030701 Gohir.D01G173300 Gohir.A04G130000 Gohir.A09G037265 Gohir.D12G136600 Gohir.D02G189100 Gohir.A09G148200 Gohir.D09G038300 Gohir.D09G174900 Gohir.A05G273600 Gohir.D05G345000 Gohir.A13G148300 Gohir.D12G226900
Gohir.A12G176600 Gohir.A08G177800 Gohir.A05G147300 Gohir.A12G171700 Gohir.A13G061400 Gohir.A05G336700 Gohir.A01G182200 Gohir.A07G067900 Gohir.D12G265600 Gohir.A07G172500 Gohir.D12G186300 Gohir.A12G141100 Gohir.D13G152900 Gohir.A04G037900 Gohir.D07G068700 Gohir.A09G008900 Gohir.A09G179600 Gohir.A01G058800 Gohir.A11G007100 Gohir.D13G237450 Gohir.A12G183300 Gohir.D11G006200 Gohir.A12G265400 Gohir.D04G175200 Gohir.A05G372500
Gohir.A12G165700 Gohir.D10G043432 Gohir.D11G088300 Gohir.D07G179400 Gohir.A10G042460 Gohir.A07G063900 Gohir.D12G168800 Gohir.D07G072500 Gohir.A01G175500 Gohir.A12G224200 Gohir.D13G060500 Gohir.D12G146000 Gohir.A10G071300 Gohir.A03G165900 Gohir.A12G133100 Gohir.A13G073700 Gohir.D12G174100 Gohir.D05G276000 Gohir.D04G043000 Gohir.D13G073900 Gohir.D01G044900 Gohir.A13G073800

RNA biosynthesis > transcriptional regulation > MYB  transcription factor superfamily (673):
Gohir.1Z049301, Gohir.1Z049716, Gohir.A01G004800, Gohir.A01G007950, Gohir.A01G019600, Gohir.A01G069600, Gohir.A01G075400, Gohir.A01G080700, Gohir.A01G097000, Gohir.A01G115100, Gohir.A01G126500, Gohir.A01G144100, Gohir.A01G153200, Gohir.A01G167300, Gohir.A01G178066, Gohir.A01G185500, Gohir.A01G192250, Gohir.A01G213300, Gohir.A01G214500, Gohir.A01G225700, Gohir.A01G228800, Gohir.A02G023300, Gohir.A02G043800, Gohir.A02G056100, Gohir.A02G108800,
Gohir.A02G141600, Gohir.A02G142800, Gohir.A02G160000, Gohir.A02G160300, Gohir.A02G165700, Gohir.A03G000049, Gohir.A03G002500, Gohir.A03G002800, Gohir.A03G006600, Gohir.A03G013900, Gohir.A03G014800, Gohir.A03G020800, Gohir.A03G038700, Gohir.A03G067400, Gohir.A03G076000, Gohir.A03G098800, Gohir.A03G101500, Gohir.A03G101700, Gohir.A03G122600, Gohir.A03G160700, Gohir.A03G161200, Gohir.A03G167100, Gohir.A03G186200, Gohir.A03G194800, Gohir.A03G204800,
Gohir.A04G002000, Gohir.A04G070800, Gohir.A04G072200, Gohir.A04G082600, Gohir.A04G088500, Gohir.A04G094600, Gohir.A04G102600, Gohir.A04G106300, Gohir.A04G106500, Gohir.A04G109440, Gohir.A04G119400, Gohir.A04G121000, Gohir.A04G130800, Gohir.A04G147200, Gohir.A05G005900, Gohir.A05G020700, Gohir.A05G029200, Gohir.A05G038900, Gohir.A05G038950, Gohir.A05G048000, Gohir.A05G076600, Gohir.A05G090200, Gohir.A05G106700, Gohir.A05G107900, Gohir.A05G116080,
Gohir.A05G129100, Gohir.A05G135800, Gohir.A05G140400, Gohir.A05G154400, Gohir.A05G166300, Gohir.A05G193100, Gohir.A05G193601, Gohir.A05G198800, Gohir.A05G199916, Gohir.A05G206200, Gohir.A05G212850, Gohir.A05G226200, Gohir.A05G241100, Gohir.A05G250000, Gohir.A05G259400, Gohir.A05G261150, Gohir.A05G262400, Gohir.A05G266900, Gohir.A05G273400, Gohir.A05G284900, Gohir.A05G308400, Gohir.A05G314324, Gohir.A05G331000, Gohir.A05G346000, Gohir.A05G359100,
Gohir.A05G365800, Gohir.A05G368200, Gohir.A05G396800, Gohir.A05G405750, Gohir.A06G009900, Gohir.A06G014900, Gohir.A06G016000, Gohir.A06G021900, Gohir.A06G027000, Gohir.A06G059150, Gohir.A06G069700, Gohir.A06G071500, Gohir.A06G075700, Gohir.A06G082300, Gohir.A06G095400, Gohir.A06G122600, Gohir.A06G122800, Gohir.A06G148900, Gohir.A06G172200, Gohir.A06G202500, Gohir.A06G202600, Gohir.A06G207500, Gohir.A06G208000, Gohir.A07G002600, Gohir.A07G002650,
Gohir.A07G009450, Gohir.A07G014700, Gohir.A07G019900, Gohir.A07G020000, Gohir.A07G020200, Gohir.A07G022168, Gohir.A07G023600, Gohir.A07G037400, Gohir.A07G060500, Gohir.A07G061400, Gohir.A07G066500, Gohir.A07G077400, Gohir.A07G077500, Gohir.A07G077600, Gohir.A07G078900, Gohir.A07G078950, Gohir.A07G079200, Gohir.A07G095700, Gohir.A07G103300, Gohir.A07G124100, Gohir.A07G127600, Gohir.A07G132100, Gohir.A07G138700, Gohir.A07G142700, Gohir.A07G148600,
Gohir.A07G178300, Gohir.A07G179200, Gohir.A07G180000, Gohir.A07G194500, Gohir.A07G205266, Gohir.A07G221500, Gohir.A07G221900, Gohir.A07G225500, Gohir.A08G016600, Gohir.A08G020800, Gohir.A08G028000, Gohir.A08G034500, Gohir.A08G052400, Gohir.A08G099600, Gohir.A08G111000, Gohir.A08G114800, Gohir.A08G120600, Gohir.A08G120800, Gohir.A08G121300, Gohir.A08G121900, Gohir.A08G124600, Gohir.A08G124700, Gohir.A08G130300, Gohir.A08G132400, Gohir.A08G138000,
Gohir.A08G144600, Gohir.A08G151700, Gohir.A08G153966, Gohir.A08G154032, Gohir.A08G155100, Gohir.A08G155200, Gohir.A08G155300, Gohir.A08G159400, Gohir.A08G168200, Gohir.A08G168600, Gohir.A08G173100, Gohir.A08G200200, Gohir.A08G202401, Gohir.A08G213500, Gohir.A08G231200, Gohir.A08G231600, Gohir.A08G232400, Gohir.A08G238300, Gohir.A09G014600, Gohir.A09G016600, Gohir.A09G027100, Gohir.A09G032500, Gohir.A09G046700, Gohir.A09G048400, Gohir.A09G051400,
Gohir.A09G059900, Gohir.A09G066800, Gohir.A09G096600, Gohir.A09G104000, Gohir.A09G107900, Gohir.A09G114700, Gohir.A09G127200, Gohir.A09G146000, Gohir.A09G156000, Gohir.A09G160800, Gohir.A09G162400, Gohir.A09G163700, Gohir.A09G165500, Gohir.A09G173700, Gohir.A09G175300, Gohir.A09G178100, Gohir.A09G205100, Gohir.A09G230400, Gohir.A09G241500, Gohir.A09G249000, Gohir.A10G001000, Gohir.A10G019200, Gohir.A10G021900, Gohir.A10G036400, Gohir.A10G040900,
Gohir.A10G058100, Gohir.A10G095400, Gohir.A10G111800, Gohir.A10G124000, Gohir.A10G154700, Gohir.A10G168300, Gohir.A10G175500, Gohir.A10G180450, Gohir.A10G228100, Gohir.A10G229300, Gohir.A10G229400, Gohir.A10G238900, Gohir.A11G001300, Gohir.A11G001700, Gohir.A11G010300, Gohir.A11G012600, Gohir.A11G028100, Gohir.A11G030971, Gohir.A11G043400, Gohir.A11G045800, Gohir.A11G047600, Gohir.A11G065350, Gohir.A11G091800, Gohir.A11G096200, Gohir.A11G101800,
Gohir.A11G104000, Gohir.A11G105600, Gohir.A11G107900, Gohir.A11G110700, Gohir.A11G130900, Gohir.A11G132800, Gohir.A11G146650, Gohir.A11G161600, Gohir.A11G173900, Gohir.A11G183500, Gohir.A11G202500, Gohir.A11G211300, Gohir.A11G220200, Gohir.A11G226200, Gohir.A11G227400, Gohir.A11G234000, Gohir.A11G241400, Gohir.A11G246200, Gohir.A11G257800, Gohir.A11G278400, Gohir.A11G300300, Gohir.A11G303300, Gohir.A11G304900, Gohir.A11G314300, Gohir.A11G322800,
Gohir.A11G328900, Gohir.A12G026400, Gohir.A12G037700, Gohir.A12G057300, Gohir.A12G069600, Gohir.A12G080900, Gohir.A12G092100, Gohir.A12G104650, Gohir.A12G113400, Gohir.A12G117400, Gohir.A12G117500, Gohir.A12G119100, Gohir.A12G122700, Gohir.A12G132800, Gohir.A12G135800, Gohir.A12G136100, Gohir.A12G139200, Gohir.A12G141900, Gohir.A12G156200, Gohir.A12G163800, Gohir.A12G163900, Gohir.A12G169700, Gohir.A12G177400, Gohir.A12G196000, Gohir.A12G204250,
Gohir.A12G206500, Gohir.A12G210500, Gohir.A12G215300, Gohir.A12G220400, Gohir.A12G254000, Gohir.A12G258200, Gohir.A12G266700, Gohir.A12G271400, Gohir.A12G271900, Gohir.A12G272500, Gohir.A12G274600, Gohir.A13G033900, Gohir.A13G037600, Gohir.A13G053414, Gohir.A13G057800, Gohir.A13G058900, Gohir.A13G062200, Gohir.A13G072500, Gohir.A13G075400, Gohir.A13G076300, Gohir.A13G077900, Gohir.A13G078000, Gohir.A13G084900, Gohir.A13G086000, Gohir.A13G086480,
Gohir.A13G095600, Gohir.A13G096200, Gohir.A13G099200, Gohir.A13G102300, Gohir.A13G106466, Gohir.A13G120500, Gohir.A13G124100, Gohir.A13G124200, Gohir.A13G126400, Gohir.A13G137500, Gohir.A13G160500, Gohir.A13G160700, Gohir.A13G211800, Gohir.A13G216600, Gohir.A13G228900, Gohir.A13G232700, Gohir.D01G004600, Gohir.D01G008050, Gohir.D01G015100, Gohir.D01G018100, Gohir.D01G056875, Gohir.D01G062700, Gohir.D01G067900, Gohir.D01G081400, Gohir.D01G103450,
Gohir.D01G114100, Gohir.D01G136600, Gohir.D01G146000, Gohir.D01G158500, Gohir.D01G168866, Gohir.D01G176300, Gohir.D01G177700, Gohir.D01G202000, Gohir.D01G203000, Gohir.D01G215400, Gohir.D01G218700, Gohir.D02G030600, Gohir.D02G049700, Gohir.D02G061300, Gohir.D02G114500, Gohir.D02G126300, Gohir.D02G126400, Gohir.D02G145200, Gohir.D02G184100, Gohir.D02G184500, Gohir.D02G190200, Gohir.D02G207000, Gohir.D02G216000, Gohir.D02G226100, Gohir.D03G014350,
Gohir.D03G020000, Gohir.D03G020100, Gohir.D03G037700, Gohir.D03G052100, Gohir.D03G061800, Gohir.D03G089800, Gohir.D03G093900, Gohir.D03G106200, Gohir.D03G129700, Gohir.D03G147900, Gohir.D03G152900, Gohir.D03G159800, Gohir.D03G165600, Gohir.D03G169500, Gohir.D03G169800, Gohir.D03G173000, Gohir.D04G009900, Gohir.D04G018500, Gohir.D04G047200, Gohir.D04G049200, Gohir.D04G055100, Gohir.D04G066600, Gohir.D04G069600, Gohir.D04G109500, Gohir.D04G110700,
Gohir.D04G121600, Gohir.D04G129000, Gohir.D04G134100, Gohir.D04G141500, Gohir.D04G146300, Gohir.D04G149100, Gohir.D04G161000, Gohir.D04G162500, Gohir.D04G167100, Gohir.D04G191100, Gohir.D04G191600, Gohir.D05G006600, Gohir.D05G021800, Gohir.D05G030700, Gohir.D05G040400, Gohir.D05G040450, Gohir.D05G049700, Gohir.D05G079400, Gohir.D05G091200, Gohir.D05G106800, Gohir.D05G108100, Gohir.D05G116900, Gohir.D05G133700, Gohir.D05G137800, Gohir.D05G142600,
Gohir.D05G157300, Gohir.D05G169300, Gohir.D05G196300, Gohir.D05G196766, Gohir.D05G201500, Gohir.D05G203000, Gohir.D05G209501, Gohir.D05G216200, Gohir.D05G229000, Gohir.D05G242400, Gohir.D05G251800, Gohir.D05G261100, Gohir.D05G261400, Gohir.D05G263250, Gohir.D05G264600, Gohir.D05G268500, Gohir.D05G275800, Gohir.D05G286100, Gohir.D05G309100, Gohir.D05G387300, Gohir.D06G007200, Gohir.D06G012900, Gohir.D06G014200, Gohir.D06G019400, Gohir.D06G024300,
Gohir.D06G068400, Gohir.D06G070200, Gohir.D06G074700, Gohir.D06G083300, Gohir.D06G095500, Gohir.D06G127000, Gohir.D06G127600, Gohir.D06G155000, Gohir.D06G181000, Gohir.D06G213100, Gohir.D06G213800, Gohir.D06G219100, Gohir.D06G219200, Gohir.D07G002900, Gohir.D07G009750, Gohir.D07G014400, Gohir.D07G019700, Gohir.D07G019800, Gohir.D07G019900, Gohir.D07G023500, Gohir.D07G027200, Gohir.D07G041600, Gohir.D07G065200, Gohir.D07G066100, Gohir.D07G071000,
Gohir.D07G082100, Gohir.D07G082160, Gohir.D07G084000, Gohir.D07G084100, Gohir.D07G084500, Gohir.D07G100001, Gohir.D07G107200, Gohir.D07G128400, Gohir.D07G131900, Gohir.D07G136400, Gohir.D07G143800, Gohir.D07G148500, Gohir.D07G155016, Gohir.D07G186100, Gohir.D07G186900, Gohir.D07G200900, Gohir.D07G211500, Gohir.D07G228200, Gohir.D07G228600, Gohir.D07G232700, Gohir.D08G026600, Gohir.D08G031400, Gohir.D08G038800, Gohir.D08G045000, Gohir.D08G062000,
Gohir.D08G111008, Gohir.D08G124200, Gohir.D08G135100, Gohir.D08G141501, Gohir.D08G141800, Gohir.D08G143300, Gohir.D08G145600, Gohir.D08G151700, Gohir.D08G153800, Gohir.D08G159250, Gohir.D08G165600, Gohir.D08G172800, Gohir.D08G174900, Gohir.D08G175700, Gohir.D08G175800, Gohir.D08G175900, Gohir.D08G179832, Gohir.D08G186800, Gohir.D08G187100, Gohir.D08G191900, Gohir.D08G217400, Gohir.D08G219200, Gohir.D08G230600, Gohir.D08G251600, Gohir.D08G252000,
Gohir.D08G252600, Gohir.D08G259000, Gohir.D08G272700, Gohir.D09G013200, Gohir.D09G015200, Gohir.D09G026800, Gohir.D09G032500, Gohir.D09G046400, Gohir.D09G047100, Gohir.D09G049500, Gohir.D09G066400, Gohir.D09G096400, Gohir.D09G100700, Gohir.D09G104500, Gohir.D09G111400, Gohir.D09G123400, Gohir.D09G141800, Gohir.D09G151500, Gohir.D09G156500, Gohir.D09G158000, Gohir.D09G159250, Gohir.D09G161100, Gohir.D09G169400, Gohir.D09G170800, Gohir.D09G173700,
Gohir.D09G198800, Gohir.D09G231500, Gohir.D09G242200, Gohir.D09G249900, Gohir.D10G001200, Gohir.D10G020100, Gohir.D10G022700, Gohir.D10G041700, Gohir.D10G059900, Gohir.D10G092600, Gohir.D10G111200, Gohir.D10G142200, Gohir.D10G157100, Gohir.D10G174400, Gohir.D10G182100, Gohir.D10G242100, Gohir.D10G243300, Gohir.D10G243400, Gohir.D10G250800, Gohir.D11G000900, Gohir.D11G001300, Gohir.D11G009600, Gohir.D11G011800, Gohir.D11G031100, Gohir.D11G034300,
Gohir.D11G046900, Gohir.D11G049400, Gohir.D11G051200, Gohir.D11G069650, Gohir.D11G096600, Gohir.D11G100900, Gohir.D11G106400, Gohir.D11G108801, Gohir.D11G110500, Gohir.D11G112600, Gohir.D11G115800, Gohir.D11G136500, Gohir.D11G138900, Gohir.D11G168000, Gohir.D11G181000, Gohir.D11G190000, Gohir.D11G203400, Gohir.D11G211800, Gohir.D11G220700, Gohir.D11G239200, Gohir.D11G239700, Gohir.D11G245000, Gohir.D11G250700, Gohir.D11G256400, Gohir.D11G267800,
Gohir.D11G288700, Gohir.D11G288900, Gohir.D11G315200, Gohir.D11G318600, Gohir.D11G320300, Gohir.D11G341900, Gohir.D11G347900, Gohir.D12G026000, Gohir.D12G057000, Gohir.D12G077700, Gohir.D12G089600, Gohir.D12G093200, Gohir.D12G108450, Gohir.D12G116900, Gohir.D12G121000, Gohir.D12G121100, Gohir.D12G122900, Gohir.D12G126400, Gohir.D12G129800, Gohir.D12G136200, Gohir.D12G139800, Gohir.D12G140100, Gohir.D12G143700, Gohir.D12G146800, Gohir.D12G159301,
Gohir.D12G166750, Gohir.D12G166851, Gohir.D12G173000, Gohir.D12G179800, Gohir.D12G198766, Gohir.D12G206633, Gohir.D12G208900, Gohir.D12G213200, Gohir.D12G217900, Gohir.D12G222700, Gohir.D12G256300, Gohir.D12G259500, Gohir.D12G267100, Gohir.D12G272000, Gohir.D12G272600, Gohir.D12G273200, Gohir.D12G275300, Gohir.D13G032200, Gohir.D13G035900, Gohir.D13G059700, Gohir.D13G063100, Gohir.D13G064300, Gohir.D13G064450, Gohir.D13G070000, Gohir.D13G072600,
Gohir.D13G075600, Gohir.D13G075700, Gohir.D13G077100, Gohir.D13G077200, Gohir.D13G077300, Gohir.D13G092300, Gohir.D13G098700, Gohir.D13G100700, Gohir.D13G102600, Gohir.D13G105600, Gohir.D13G109300, Gohir.D13G124600, Gohir.D13G127700, Gohir.D13G127800, Gohir.D13G127900, Gohir.D13G130100, Gohir.D13G142200, Gohir.D13G165700, Gohir.D13G166000, Gohir.D13G215900, Gohir.D13G220200, Gohir.D13G234500, Gohir.D13G238400

RNA biosynthesis > transcriptional regulation > transcription factor (Trihelix) (74):
Gohir.A06G188100, Gohir.A12G212500, Gohir.D03G089200, Gohir.D10G071600, Gohir.D08G167600, Gohir.D11G341500, Gohir.D12G092100, Gohir.D13G012200, Gohir.A05G243200, Gohir.A08G162900, Gohir.A07G007300, Gohir.A10G186400, Gohir.A12G243800, Gohir.D06G217600, Gohir.A01G208700, Gohir.D10G193400, Gohir.D06G194200, Gohir.D12G215000, Gohir.A10G079900, Gohir.D09G083000, Gohir.D06G083400, Gohir.A01G226800, Gohir.A12G147100, Gohir.D13G015600, Gohir.D05G140500,
Gohir.A11G137800, Gohir.D06G201900, Gohir.D05G244700, Gohir.A05G288300, Gohir.A05G400000, Gohir.D09G161250, Gohir.A06G194100, Gohir.D10G037600, Gohir.A07G201000, Gohir.A08G146500, Gohir.D12G244800, Gohir.A01G197900, Gohir.A09G083000, Gohir.D04G015900, Gohir.D05G312500, Gohir.A02G094200, Gohir.D01G128900, Gohir.D09G161300, Gohir.D04G131000, Gohir.A09G165700, Gohir.A04G091800, Gohir.A07G019800, Gohir.A05G138300, Gohir.A01G139000, Gohir.A01G156400,
Gohir.A05G130100, Gohir.A06G203900, Gohir.D07G019600, Gohir.D07G207300, Gohir.A05G311400, Gohir.A08G139800, Gohir.A10G037000, Gohir.D01G197800, Gohir.D05G244600, Gohir.D01G216600, Gohir.D11G263800, Gohir.D01G188100, Gohir.A13G011500, Gohir.A06G082400, Gohir.D08G160800, Gohir.A11G253900, Gohir.A12G079700, Gohir.D05G289500, Gohir.A05G243100, Gohir.D11G144600, Gohir.A11G322400, Gohir.D01G153900, Gohir.D07G004500, Gohir.D12G151700

RNA biosynthesis > transcriptional regulation > transcription factor (TUB) (34):
- Gohir.D10G166300
- Gohir.A05G193000
- Gohir.D10G092400
- Gohir.D05G340800
- Gohir.A09G061900
- Gohir.A05G117100
- Gohir.A03G210300
- Gohir.D09G060800
- Gohir.D08G080650
- Gohir.A01G054000
- Gohir.D06G004800
- Gohir.A01G175700
- Gohir.D11G122700
- Gohir.A02G046200
- Gohir.A04G042400
- Gohir.A08G234300
- Gohir.D02G231900
- Gohir.A11G043300
- Gohir.D11G046800
- Gohir.D08G254700
- Gohir.D01G042716
- Gohir.A05G243500
- Gohir.A10G101660
- Gohir.D05G196200
- Gohir.D12G064200
- Gohir.D05G261000
- Gohir.A12G064300
- Gohir.A06G009300
- Gohir.A11G117800
- Gohir.D05G118000
- Gohir.A05G259000
- Gohir.D02G051900
- Gohir.A10G095700
- Gohir.D01G166600

RNA biosynthesis > transcriptional regulation > WRKY transcription factor activity (252):
Gohir.D08G207200, Gohir.D11G113700, Gohir.A06G101400, Gohir.D12G252500, Gohir.A02G135800, Gohir.A09G036600, Gohir.D08G232500, Gohir.D01G069000, Gohir.A05G379600, Gohir.A12G119500, Gohir.A08G119900, Gohir.D13G139000, Gohir.A12G175200, Gohir.D08G160500, Gohir.D11G097300, Gohir.D08G131700, Gohir.D08G036600, Gohir.A08G026100, Gohir.A10G084100, Gohir.D01G073200, Gohir.D07G035901, Gohir.A13G080700, Gohir.D03G025000, Gohir.A12G162100, Gohir.D06G156100,
Gohir.A01G087000, Gohir.A08G139500, Gohir.D09G037900, Gohir.D12G234000, Gohir.D02G146700, Gohir.D05G352300, Gohir.D07G000300, Gohir.D04G190600, Gohir.D02G060400, Gohir.A07G026900, Gohir.A13G072133, Gohir.D12G187350, Gohir.A12G097700, Gohir.D07G030900, Gohir.A09G007400, Gohir.D10G180300, Gohir.D10G005800, Gohir.A12G123400, Gohir.D07G035800, Gohir.D06G084600, Gohir.D12G187600, Gohir.D06G141250, Gohir.A11G092300, Gohir.A01G176300, Gohir.D07G191900,
Gohir.A11G014000, Gohir.D12G039700, Gohir.A08G188800, Gohir.A13G134600, Gohir.A05G119500, Gohir.D10G104700, Gohir.D04G051100, Gohir.A05G059100, Gohir.A02G055400, Gohir.A07G167300, Gohir.A12G184600, Gohir.A02G003000, Gohir.A08G215900, Gohir.D04G011700, Gohir.D04G035800, Gohir.A11G096100, Gohir.A01G082400, Gohir.D04G075600, Gohir.D07G020700, Gohir.A07G002000, Gohir.A05G369100, Gohir.D05G061200, Gohir.D10G230425, Gohir.D07G054400, Gohir.A10G071700,
Gohir.A03G025100, Gohir.A11G249600, Gohir.A05G172000, Gohir.A12G233300, Gohir.A06G033900, Gohir.A11G221100, Gohir.A09G154900, Gohir.A09G012600, Gohir.D06G138500, Gohir.D01G049466, Gohir.D10G011400, Gohir.A13G154100, Gohir.D08G207100, Gohir.A05G337000, Gohir.D03G171200, Gohir.A06G085300, Gohir.D03G047000, Gohir.A05G161000, Gohir.A05G224200, Gohir.D10G039400, Gohir.A05G404200, Gohir.A12G033100, Gohir.A02G105200, Gohir.A06G133100, Gohir.D08G189400,
Gohir.D07G216000, Gohir.A10G034900, Gohir.A10G012000, Gohir.A08G188700, Gohir.A08G132900, Gohir.D05G156300, Gohir.D11G109601, Gohir.A06G105100, Gohir.A11G150100, Gohir.A04G096000, Gohir.A06G111002, Gohir.A07G210000, Gohir.A04G032300, Gohir.A06G128500, Gohir.D04G025600, Gohir.A11G092500, Gohir.D12G128100, Gohir.D05G248550, Gohir.D05G208300, Gohir.A08G128000, Gohir.D09G011500, Gohir.D08G140800, Gohir.D05G264300, Gohir.A09G240900, Gohir.A12G078000,
Gohir.D05G279100, Gohir.A05G112200, Gohir.D04G121900, Gohir.D06G107100, Gohir.D11G161600, Gohir.A05G247050, Gohir.A08G057600, Gohir.A05G063500, Gohir.A13G078900, Gohir.D06G098100, Gohir.D11G100800, Gohir.D01G100400, Gohir.D04G011800, Gohir.A11G197542, Gohir.D05G175100, Gohir.D05G120500, Gohir.A11G109200, Gohir.D12G178500, Gohir.D02G003400, Gohir.D05G112600, Gohir.D05G066100, Gohir.D02G128800, Gohir.D04G116400, Gohir.D11G227500, Gohir.D13G158700,
Gohir.D12G165400, Gohir.A05G205000, Gohir.D11G156600, Gohir.A05G404100, Gohir.A05G277500, Gohir.D13G007900, Gohir.A02G155600, Gohir.D07G088100, Gohir.D12G127000, Gohir.D10G035600, Gohir.D07G237200, Gohir.D05G163700, Gohir.D12G100700, Gohir.A07G032600, Gohir.D07G172700, Gohir.D11G260200, Gohir.A06G021100, Gohir.D07G213200, Gohir.A10G173800, Gohir.A12G124200, Gohir.D06G019045, Gohir.A05G150600, Gohir.A07G230000, Gohir.D06G186900, Gohir.A04G077300,
Gohir.A05G059200, Gohir.D07G135800, Gohir.D01G167100, Gohir.A04G083200, Gohir.D06G103300, Gohir.D08G035200, Gohir.A07G138800, Gohir.D03G046600, Gohir.A07G021000, Gohir.D11G202100, Gohir.D03G078600, Gohir.A03G001100, Gohir.A04G146200, Gohir.A06G097400, Gohir.D09G241700, Gohir.A06G182900, Gohir.A05G262000, Gohir.A07G131500, Gohir.A03G124300, Gohir.A10G005800, Gohir.D10G079300, Gohir.A07G185200, Gohir.D12G255600, Gohir.A12G253300, Gohir.A06G180000,
Gohir.A05G153600, Gohir.A08G024700, Gohir.A11G154700, Gohir.A11G196100, Gohir.A11G012700, Gohir.D12G236600, Gohir.D11G133600, Gohir.A03G103600, Gohir.D05G061300, Gohir.A08G100100, Gohir.A06G136102, Gohir.D08G154200, Gohir.A12G235400, Gohir.D11G112700, Gohir.D09G006700, Gohir.D07G143900, Gohir.A13G007700, Gohir.D13G079000, Gohir.D06G034800, Gohir.D03G143400, Gohir.D06G114850, Gohir.D13G080500, Gohir.A02G136200, Gohir.D04G046300, Gohir.D11G014200,
Gohir.A11G104800, Gohir.A08G171100, Gohir.D04G135800, Gohir.A01G063100, Gohir.A07G050100, Gohir.D12G123100, Gohir.D08G066900, Gohir.A01G154000, Gohir.A11G108200, Gohir.A06G149900, Gohir.A11G127880, Gohir.D09G150400, Gohir.A05G390000, Gohir.D13G071800, Gohir.D06G189700, Gohir.A10G038400, Gohir.D11G011900, Gohir.A09G022500, Gohir.D09G193050, Gohir.D06G132600, Gohir.D05G153100, Gohir.A07G032533, Gohir.D09G021700, Gohir.D11G097100, Gohir.D08G149300,
Gohir.A07G207000, Gohir.A05G363500

RNA biosynthesis > transcriptional regulation > transcription factor (ARR-B) (32):
Gohir.D08G272700, Gohir.A10G169200, Gohir.D10G175500, Gohir.A09G235800, Gohir.A05G057900, Gohir.D12G261750, Gohir.D07G090350, Gohir.A07G025600, Gohir.A03G118000, Gohir.A08G251200, Gohir.D13G188100, Gohir.D05G052400, Gohir.A12G260850, Gohir.D02G154200, Gohir.A13G180000, Gohir.D05G052500, Gohir.D05G059900, Gohir.D02G139900, Gohir.D07G029400, Gohir.A01G033600, Gohir.A05G050800, Gohir.D01G023514, Gohir.A07G126800, Gohir.D09G236600, Gohir.A05G050900,
Gohir.D07G130950, Gohir.D01G023511, Gohir.A01G033500, Gohir.A11G112300, Gohir.D11G117400, Gohir.D11G223314, Gohir.A03G130500

RNA biosynthesis > transcriptional regulation > transcription factor (AS2/LOB) (133):
Gohir.A01G095500, Gohir.A01G184500, Gohir.A03G023966, Gohir.A03G026000, Gohir.A03G064100, Gohir.A03G146700, Gohir.A03G183600, Gohir.A05G108500, Gohir.A05G119100, Gohir.A05G143700, Gohir.A05G157700, Gohir.A05G208700, Gohir.A05G254300, Gohir.A05G279866, Gohir.A05G345200, Gohir.A05G356100, Gohir.A05G401900, Gohir.A06G023400, Gohir.A06G140000, Gohir.A06G161600, Gohir.A06G179000, Gohir.A06G190750, Gohir.A06G190801, Gohir.A07G021600, Gohir.A07G116000,
Gohir.A07G211200, Gohir.A07G211300, Gohir.A08G008300, Gohir.A08G060400, Gohir.A08G060500, Gohir.A08G060600, Gohir.A08G125000, Gohir.A08G133900, Gohir.A08G189016, Gohir.A08G189100, Gohir.A08G203000, Gohir.A09G028900, Gohir.A09G047700, Gohir.A09G106000, Gohir.A10G046800, Gohir.A10G058500, Gohir.A10G093000, Gohir.A10G221800, Gohir.A10G238400, Gohir.A10G239200, Gohir.A11G028720, Gohir.A11G048300, Gohir.A11G060100, Gohir.A11G066400, Gohir.A11G081200,
Gohir.A11G098200, Gohir.A11G129300, Gohir.A11G129400, Gohir.A11G189800, Gohir.A11G216500, Gohir.A11G300100, Gohir.A11G304700, Gohir.A12G054200, Gohir.A12G069700, Gohir.A12G082165, Gohir.A12G101933, Gohir.A12G101966, Gohir.A12G260800, Gohir.A13G003100, Gohir.A13G005600, Gohir.A13G014300, Gohir.D01G079700, Gohir.D01G175500, Gohir.D02G169800, Gohir.D02G205200, Gohir.D03G090500, Gohir.D03G142500, Gohir.D03G144600, Gohir.D04G013600, Gohir.D04G057100,
Gohir.D04G083400, Gohir.D05G108650, Gohir.D05G120100, Gohir.D05G146000, Gohir.D05G160400, Gohir.D05G212100, Gohir.D05G216350, Gohir.D05G255900, Gohir.D05G281500, Gohir.D06G020600, Gohir.D06G146400, Gohir.D06G167300, Gohir.D06G174200, Gohir.D06G199133, Gohir.D06G199166, Gohir.D07G021400, Gohir.D07G120400, Gohir.D07G217200, Gohir.D07G217300, Gohir.D08G018300, Gohir.D08G069600, Gohir.D08G069700, Gohir.D08G069800, Gohir.D08G146000, Gohir.D08G155100,
Gohir.D08G207500, Gohir.D08G207600, Gohir.D08G220100, Gohir.D09G028400, Gohir.D09G048900, Gohir.D09G102700, Gohir.D10G048100, Gohir.D10G060300, Gohir.D10G095200, Gohir.D10G234100, Gohir.D10G250300, Gohir.D10G251100, Gohir.D11G032000, Gohir.D11G051900, Gohir.D11G064200, Gohir.D11G070600, Gohir.D11G085700, Gohir.D11G102900, Gohir.D11G135000, Gohir.D11G135100, Gohir.D11G196600, Gohir.D11G206900, Gohir.D11G315000, Gohir.D11G320100, Gohir.D12G052800
